One subsystem of EMBL GEMs Thermodesulfovibrio yellowstonii DSM 11347, a genome-scale metabolic model of Thermodesulfovibrio yellowstonii DSM 11347: 16 reactions and 7 genes.
The model file names no subsystems; reactions are grouped by the subsystem or pathway that their identifiers have in BiGG, VMH, KEGG or MetaCyc, so a group may be only a fragment of its pathway.

1. 3-methylbutanoic acid transport via diffusion (extracellular to periplasm)
   3-Methylbutanoic acid [extracellular space] <-> 3-Methylbutanoic acid [periplasm]
   Genes: YP_002248656.1

2. 4-Hydroxybenzoate transport (extracellular)
   4-Hydroxybenzoate [extracellular space] <-> 4-Hydroxybenzoate [periplasm]
   Genes: YP_002248656.1

3. Arsenate transporter (extracellular to periplasm)
   Arsenate [extracellular space] <-> Arsenate [periplasm]
   Genes: YP_002248656.1

4. Fe-enterobactin transport via ton system (extracellular)
   Fe-enterobactin [extracellular space] + H+ [periplasm] -> H+ [cytosol] + Fe-enterobactin [periplasm]

5. Guanine transport via diffusion (extracellular to periplasm)
   Guanine [extracellular space] <-> Guanine [periplasm]
   Genes: YP_002248656.1

6. 4-hydroxyphenylacetate transport via diffusion (extracellular to periplasm)
   4-Hydroxyphenylacetate [extracellular space] <-> 4-Hydroxyphenylacetate [periplasm]

7. Isobutyrate transport via diffusion (extracellular to periplasm)
   Isobutyrate [extracellular space] <-> Isobutyrate [periplasm]
   Genes: YP_002248656.1

8. KDO(2)-lipid IV A transport via vector (periplasm to extracellular)
   KDO(2)-lipid IV(A) [periplasm] -> KDO(2)-lipid IV(A) [extracellular space]

9. Nitrogen exchange, diffusion (extra-organism to periplasm)
   Nitrogen [extracellular space] <-> Nitrogen [periplasm]
   Genes: YP_002248656.1

10. Oxalate:Formate antiporter (extracellular to periplasm)
   Oxalate [extracellular space] <-> Oxalate [periplasm]
   Genes: YP_002248656.1

11. Protoheme transport irreversible out via diffusion (periplasm to extracellular)
   Protoheme [periplasm] -> Protoheme [extracellular space]

12. Toluene  outer membrane porin transport
   Toluene [extracellular space] <-> Toluene [periplasm]
   Genes: YP_002248656.1

13. Novobiocin transport via diffusion (extracellular to periplasm)
   Novobiocin [extracellular space] <-> Novobiocin [periplasm]
   Genes: none (spontaneous)

14. Novobiocin transport via TolC system
   H+ [periplasm] + Novobiocin [periplasm] -> H+ [cytosol] + Novobiocin [extracellular space]
   Genes: (YP_002247969.1 and YP_002248759.1 and YP_002249362.1) or (YP_002247969.1 and YP_002248759.1 and YP_002249412.1) or (YP_002247969.1 and YP_002249362.1 and YP_002249363.1) or (YP_002247969.1 and YP_002249362.1 and YP_002249413.1) or (YP_002247969.1 and YP_002249363.1 and YP_002249412.1)

15. Rifampin transport via diffusion (extracellular to periplasm)
   Rifampin [extracellular space] <-> Rifampin [periplasm]
   Genes: none (spontaneous)

16. Rifampin transport via TolC system
   H+ [periplasm] + Rifampin [periplasm] -> H+ [cytosol] + Rifampin [extracellular space]
   Genes: (YP_002247969.1 and YP_002248759.1 and YP_002249362.1) or (YP_002247969.1 and YP_002248759.1 and YP_002249412.1) or (YP_002247969.1 and YP_002249362.1 and YP_002249363.1) or (YP_002247969.1 and YP_002249362.1 and YP_002249413.1) or (YP_002247969.1 and YP_002249363.1 and YP_002249412.1)

Subsystem: Transport, Outer Membrane